Organism: Lactococcus termiticola. Proteins placed by automatic annotation (unreviewed entries).

Sub-pathway: IMP from 5-formamido-1-(5-phospho-D-ribosyl)imidazole-4-carboxamide
Step 1 of 1: IMP cyclohydrolase (EC 3.5.4.10); phosphoribosylaminoimidazolecarboxamide formyltransferase (EC 2.1.2.3). Genes: purH (NtB2_00313, A0A2R5HDV3)
  IMP + H2O = 5-formamido-1-(5-phospho-D-ribosyl)imidazole-4-carboxamide [RHEA:18445]
  (6R)-10-formyltetrahydrofolate + 5-amino-1-(5-phospho-beta-D-ribosyl)imidazole-4-carboxamide = 5-formamido-1-(5-phospho-D-ribosyl)imidazole-4-carboxamide + (6S)-5,6,7,8-tetrahydrofolate [RHEA:22192]

Sub-pathway: N(1)-(5-phospho-D-ribosyl)glycinamide from 5-phospho-alpha-D-ribose 1-diphosphate
Step 1 of 2: amidophosphoribosyltransferase (EC 2.4.2.14). Genes: purF (NtB2_00308, A0A2R5HDQ0)
  5-phospho-beta-D-ribosylamine + L-glutamate + diphosphate = 5-phospho-alpha-D-ribose 1-diphosphate + L-glutamine + H2O [RHEA:14905]
Step 2 of 2: phosphoribosylamine--glycine ligase (EC 6.3.4.13). Genes: purD (NtB2_01261, A0A2R5HGI3)
  5-phospho-beta-D-ribosylamine + glycine + ATP = N(1)-(5-phospho-beta-D-ribosyl)glycinamide + ADP + phosphate + H(+) [RHEA:17453]

Sub-pathway: N(2)-formyl-N(1)-(5-phospho-D-ribosyl)glycinamide from N(1)-(5-phospho-D-ribosyl)glycinamide (10-formyl THF route)
Step 1 of 1: phosphoribosylglycinamide formyltransferase 1 (EC 2.1.2.2). Genes: purN (NtB2_00310, A0A2R5HDS0)
  N(1)-(5-phospho-beta-D-ribosyl)glycinamide + (6R)-10-formyltetrahydrofolate = N(2)-formyl-N(1)-(5-phospho-beta-D-ribosyl)glycinamide + (6S)-5,6,7,8-tetrahydrofolate + H(+) [RHEA:15053]

Sub-pathway: 5-amino-1-(5-phospho-D-ribosyl)imidazole from N(2)-formyl-N(1)-(5-phospho-D-ribosyl)glycinamide
Step 1 of 2: phosphoribosylformylglycinamidine synthase (EC 6.3.5.3). Genes: purS (NtB2_00305, A0A2R5HDN0), purL2 (NtB2_00307, A0A2R5HEF1)
  N(2)-formyl-N(1)-(5-phospho-beta-D-ribosyl)glycinamide + L-glutamine + ATP + H2O = 2-formamido-N(1)-(5-O-phospho-beta-D-ribosyl)acetamidine + L-glutamate + ADP + phosphate + H(+) [RHEA:17129]
Step 1 of 2: phosphoribosylformylglycinamidine synthase (EC 6.3.5.3); glutaminase (EC 3.5.1.2). Genes: purL1 (NtB2_00306, A0A2R5HFT8)
  N(2)-formyl-N(1)-(5-phospho-beta-D-ribosyl)glycinamide + L-glutamine + ATP + H2O = 2-formamido-N(1)-(5-O-phospho-beta-D-ribosyl)acetamidine + L-glutamate + ADP + phosphate + H(+) [RHEA:17129]
  L-glutamine + H2O = L-glutamate + NH4(+) [RHEA:15889]
Step 2 of 2: phosphoribosylformylglycinamidine cyclo-ligase (EC 6.3.3.1). Genes: purM (NtB2_00309, A0A2R5HIM1)
  2-formamido-N(1)-(5-O-phospho-beta-D-ribosyl)acetamidine + ATP = 5-amino-1-(5-phospho-beta-D-ribosyl)imidazole + ADP + phosphate + H(+) [RHEA:23032]

Sub-pathway: 5-amino-1-(5-phospho-D-ribosyl)imidazole-4-carboxylate from 5-amino-1-(5-phospho-D-ribosyl)imidazole (N5-CAIR route)
Step 1 of 2: 5-(carboxyamino)imidazole ribonucleotide synthase (EC 6.3.4.18). Genes: purK (NtB2_01251, A0A2R5HGH2)
  5-amino-1-(5-phospho-beta-D-ribosyl)imidazole + hydrogencarbonate + ATP = 5-carboxyamino-1-(5-phospho-D-ribosyl)imidazole + ADP + phosphate + 2 H(+) [RHEA:19317]
Step 2 of 2: 5-(carboxyamino)imidazole ribonucleotide mutase (EC 5.4.99.18). Genes: purE (NtB2_01259, A0A2R5HGK9)
  5-carboxyamino-1-(5-phospho-D-ribosyl)imidazole + H(+) = 5-amino-1-(5-phospho-D-ribosyl)imidazole-4-carboxylate [RHEA:13193]

Sub-pathway: 5-amino-1-(5-phospho-D-ribosyl)imidazole-4-carboxamide from 5-amino-1-(5-phospho-D-ribosyl)imidazole-4-carboxylate
Step 1 of 2: phosphoribosylaminoimidazolesuccinocarboxamide synthase (EC 6.3.2.6). Genes: purC (NtB2_00304, A0A2R5HDQ5)
  5-amino-1-(5-phospho-D-ribosyl)imidazole-4-carboxylate + L-aspartate + ATP = (2S)-2-[5-amino-1-(5-phospho-beta-D-ribosyl)imidazole-4-carboxamido]succinate + ADP + phosphate + 2 H(+) [RHEA:22628]
Step 2 of 2: adenylosuccinate lyase (EC 4.3.2.2). Genes: purB (NtB2_00333, A0A2R5HDX1)
  (2S)-2-[5-amino-1-(5-phospho-beta-D-ribosyl)imidazole-4-carboxamido]succinate = 5-amino-1-(5-phospho-beta-D-ribosyl)imidazole-4-carboxamide + fumarate [RHEA:23920]
  N(6)-(1,2-dicarboxyethyl)-AMP = fumarate + AMP [RHEA:16853]

Pathway: IMP biosynthesis via de novo pathway (purine metabolism) in Lactococcus termiticola.
